Phosphatidylethanolamine biosynthesis in Brucella oryzae

Class: Phospholipid metabolism. Proteins placed by automatic annotation (unreviewed entries).

Sub-pathway: phosphatidylethanolamine from CDP-diacylglycerol
Step 2 of 2: phosphatidylserine decarboxylase (EC 4.1.1.65). Genes: psd (C3731_05515, A0A2S7J2N1)
  a 1,2-diacyl-sn-glycero-3-phospho-L-serine + H(+) = a 1,2-diacyl-sn-glycero-3-phosphoethanolamine + CO2 [RHEA:20828]
